Coenzyme F420 biosynthesis in Kitasatospora kifunensis

Class: Cofactor biosynthesis. Proteins placed by automatic annotation (unreviewed entries).

Member: phosphoenolpyruvate guanylyltransferase (EC 2.7.7.105). Genes: fbiD (FHR34_002381, A0A7W7R115)
  phosphoenolpyruvate + GTP + H(+) = enolpyruvoyl-2-diphospho-5'-guanosine + diphosphate [RHEA:30519]
